Organism: Alloalcanivorax dieselolei B5, genome GCF_000300005.1 (Gammaproteobacteria); 4 of 10 orthologous groups of one pathway present.

- AcoB, Pyruvate/2-oxoglutarate/acetoin dehydrogenase complex, dehydrogenase (E1) component, beta subunit (COG0022; EC 1.2.4.1): B5T_RS08995 (WP_014994180.1, 335 aa)
  N(6)-[(R)-lipoyl]-L-lysyl-[protein] + pyruvate + H(+) = N(6)-[(R)-S(8)-acetyldihydrolipoyl]-L-lysyl-[protein] + CO2
- AceF, Pyruvate/2-oxoglutarate dehydrogenase complex, dihydrolipoamide acyltransferase (E2) component (COG0508; EC 2.3.1.12): B5T_RS08990 (WP_014994179.1, 365 aa), B5T_RS13255 (WP_014995018.1, 406 aa), B5T_RS17100 (WP_014995786.1, 569 aa)
  N(6)-[(R)-dihydrolipoyl]-L-lysyl-[protein] + acetyl-CoA = N(6)-[(R)-S(8)-acetyldihydrolipoyl]-L-lysyl-[protein] + CoA
- AcoA, TPP-dependent pyruvate or acetoin dehydrogenase subunit alpha (COG1071; EC 1.2.4.1): B5T_RS09000 (WP_014994181.1, 337 aa)
  N(6)-[(R)-lipoyl]-L-lysyl-[protein] + pyruvate + H(+) = N(6)-[(R)-S(8)-acetyldihydrolipoyl]-L-lysyl-[protein] + CO2
- AceE, Pyruvate dehydrogenase complex, dehydrogenase (E1) component (COG2609; EC 1.2.4.1): B5T_RS17105 (WP_014995787.1, 889 aa)
  N(6)-[(R)-lipoyl]-L-lysyl-[protein] + pyruvate + H(+) = N(6)-[(R)-S(8)-acetyldihydrolipoyl]-L-lysyl-[protein] + CO2
Not found in this genome: PorA (COG0674), PorB (COG1013), PorG (COG1014), PorD (COG1144), PflD (COG1882), PDC1 (COG3961)

Pathway or system: Pyruvate oxidation.
